MapMan bin: Chromatin organisation > histone chaperone activities
Species: Physcomitrium patens
Database: MapMan bin assignment (MapMan store resource 542)
Identifier: 12.2
Parent bin: Chromatin organisation
Child terms with annotated genes: Chromatin organisation > histone chaperone activities > CAF1 histone chaperone complex (5); Chromatin organisation > histone chaperone activities > FACT histone chaperone complex (2); Chromatin organisation > histone chaperone activities > HIRA histone chaperone complex (5); Chromatin organisation > histone chaperone activities > histone chaperone (ASF1) (4); Chromatin organisation > histone chaperone activities > histone chaperone (NASP) (2); Chromatin organisation > histone chaperone activities > histone chaperone (NAP) (3); Chromatin organisation > histone chaperone activities > histone chaperone (NRP) (2); Chromatin organisation > histone chaperone activities > histone chaperone (ANP32) (4); Chromatin organisation > histone chaperone activities > histone chaperone (CHZ) (1)

Chromatin organisation > histone chaperone activities > CAF1 histone chaperone complex (5):
- pp3c15_19270v3.1
- pp3c1_14660v3.1
- pp3c1_14663v3.1
- pp3c22_5980v3.1
- pp3c3_24970v3.1

Chromatin organisation > histone chaperone activities > FACT histone chaperone complex (2):
pp3c13_15990v3.1, pp3c9_4400v3.1

Chromatin organisation > histone chaperone activities > HIRA histone chaperone complex (5):
- pp3c13_4490v3.1
- pp3c16_16320v3.1
- pp3c27_1720v3.1
- pp3c3_8000v3.1
- pp3c4_1880v3.1

Chromatin organisation > histone chaperone activities > histone chaperone (ASF1) (4):
- pp3c23_22070v3.1
- pp3c23_22130v3.1
- pp3c24_20900v3.1
- pp3c8_25080v3.1

Chromatin organisation > histone chaperone activities > histone chaperone (NASP) (2):
pp3c24_5960v3.1 pp3c8_14970v3.1

Chromatin organisation > histone chaperone activities > histone chaperone (NAP) (3):
- pp3c3_5880v3.1
- pp3c25_4540v3.1
- pp3c6_11420v3.1

Chromatin organisation > histone chaperone activities > histone chaperone (NRP) (2):
- pp3c18_15740v3.1
- pp3c18_15811v3.1

Chromatin organisation > histone chaperone activities > histone chaperone (ANP32) (4):
- pp3c1_12220v3.1
- pp3c1_12230v3.1
- pp3c2_24950v3.1
- pp3c2_24900v3.1

Chromatin organisation > histone chaperone activities > histone chaperone (CHZ) (1):
- pp3c21_16190v3.1
